One subsystem of 1206722.4 (emmamglass/ProbioticsAndWomensHealth), a genome-scale metabolic model of Nocardia araoensis NBRC 100135: 3 reactions and 2 genes.
The model file names no subsystems; reactions are grouped by the subsystem or pathway that their identifiers have in BiGG, VMH, KEGG or MetaCyc, so a group may be only a fragment of its pathway.
Identifiers like erk:CD351_08225 are KEGG genes, often of other species, which seem to stand in for this genome's matching genes.

- Carbazole + NADH + O2 + H+ -> 2'-Aminobiphenyl-2,3-diol + NAD in the cytosol. 9H-Carbazole,Nadh:Oxygen Oxidoreductase (2,3-Hydroxylating) (EC 1.14.12.22), encoded by erk:CD351_08225.
- NADPH + O2 + H+ + Carbazole -> NADP + 2'-Aminobiphenyl-2,3-diol in the cytosol. 9H-carbazole,NAD(P)H:oxygen oxidoreductase (2,3-hydroxylating) (EC 1.14.12.22), encoded by erk:CD351_08225.
- SALC + NADH + O2 + 2 H+ -> H2O + NAD + CO2 + Catechol in the cytosol. Salicylate Nadh Oxygen Oxidoreductase 1 Hydroxylating Decarboxylating (EC 1.14.13.1), encoded by psee:FRP1_25465.

Subsystem: Dioxin degradation